Valine, leucine and isoleucine biosynthesis in Drosophila ananassae
Subsystem of Path2Models BMID000000140618, a genome-scale metabolic model of Drosophila ananassae. It holds 7 reactions and 2 genes.
The model assigns no subsystems; reactions are grouped by the KEGG pathway of their KEGG reaction, so a group may be only a fragment of its pathway. Arrows are two-way because the pipeline did not curate directions.

1. L-threonine ammonia-lyase (2-oxobutanoate-forming), EC 4.3.1.19
   NH4(+) + 2-oxobutanoate ⇌ L-threonine zwitterion  (intracellular)
   Genes: LOC6499995

2. L-leucine:NAD+ oxidoreductase (deaminating), EC 1.4.1.9
   H(+) + NADH(2-) + NH4(+) + 4-methyl-2-oxopentanoate ⇌ L-leucine zwitterion + H2O + NAD(+)  (intracellular)
   Genes: Bcat

3. L-Leucine:2-oxoglutarate aminotransferase, EC 2.6.1.42, 2.6.1.6, 2.6.1.67
   4-methyl-2-oxopentanoate + L-glutamate ⇌ L-leucine zwitterion + 2-oxoglutarate  (intracellular)
   Genes: Bcat

4. L-Valine:2-oxoglutarate aminotransferase, EC 2.6.1.42, 2.6.1.6
   3-methyl-2-oxobutanoate + L-glutamate ⇌ L-valine zwitterion + 2-oxoglutarate  (intracellular)
   Genes: Bcat

5. L-Isoleucine:2-oxoglutarate aminotransferase, EC 2.6.1.42, 2.6.1.67
   2-oxoglutarate + L-isoleucine zwitterion ⇌ (S)-3-methyl-2-oxovalerate + L-glutamate  (intracellular)
   Genes: Bcat

6. L-Valine:pyruvate aminotransferase, EC 2.6.1.66
   3-methyl-2-oxobutanoate + L-alanine zwitterion ⇌ L-valine zwitterion + pyruvate  (intracellular)
   Genes: Bcat

7. L-Valine:NAD+ oxidoreductase(deaminating), EC 1.4.1.23, 1.4.1.9
   H(+) + NADH(2-) + NH4(+) + 3-methyl-2-oxobutanoate ⇌ L-valine zwitterion + H2O + NAD(+)  (intracellular)
   Genes: Bcat